One subsystem of 16bestgem Ectocarpus fasciculatus MALE, a genome-scale metabolic model of Ectocarpus fasciculatus: 22 reactions and 26 genes.

1. 3-oxo-(11Z)-icos-11-enoyl-CoA synthase
   malonyl-CoA + oleoyl-CoA + H+ -> (11Z)-3-oxoicosa-11-enoyl-CoA + CO2 + CoA  (cytosol)
   Genes: (E_fasciculatus_M_contig135_3031_1) or (E_fasciculatus_M_contig58_15106_1) or (E_fasciculatus_M_contig202_6720_1) or (E_fasciculatus_M_contig16_4537_1) or (E_fasciculatus_M_contig118_1911_1) or (E_fasciculatus_M_contig5_14014_1) or (E_fasciculatus_M_contig17_4941_1)

2. RXN-14484
   (11Z)-3-oxoicosa-11-enoyl-CoA + NADPH + H+ -> 3R-hydroxy-(11Z)-eicos-11-enoyl-CoA + NADP+  (cytosol)
   Genes: (E_fasciculatus_M_contig3_9810_1) or (E_fasciculatus_M_contig131_2858_1)

3. RXN-14485
   3R-hydroxy-(11Z)-eicos-11-enoyl-CoA -> (2E,11Z)-icosa-2,11-dienoyl-CoA + H2O  (cytosol)
   Genes: (E_fasciculatus_M_contig42_12891_1) or (E_fasciculatus_M_contig81_17863_1 and E_fasciculatus_M_contig81_17865_1)

4. RXN-14486
   (2E,11Z)-icosa-2,11-dienoyl-CoA + NADPH + H+ -> (11Z)-icosenoyl-CoA + NADP+  (cytosol)
   Genes: E_fasciculatus_M_contig6_15274_1

5. RXN-16158
   (11Z)-icosenoyl-CoA + a glycerolipid <-> a [glycerolipid]-(11Z)-eicosenoate + CoA  (cytosol)
   Genes: (E_fasciculatus_M_contig140_3431_1) or (E_fasciculatus_M_contig22_7369_1) or (E_fasciculatus_M_contig163_4676_1) or (E_fasciculatus_M_contig6_15435_1) or (E_fasciculatus_M_contig67_16219_1) or (E_fasciculatus_M_contig33_10900_1 and E_fasciculatus_M_contig31_10525_1) or (E_fasciculatus_M_contig67_16217_1 and E_fasciculatus_M_contig67_16218_1) or (E_fasciculatus_M_contig39_12043_1)

6. oleoyl-CoA 12-hydroxylase
   a [glycerolipid]-(11Z)-eicosenoate + 2 a ferrocytochrome b5 + dioxygen + 2 H+ -> a [glycerolipid]-lesquerolate + 2 a ferricytochrome b5 + H2O  (cytosol)
   Genes: (E_fasciculatus_M_contig19_5785_1) or (E_fasciculatus_M_contig63_15788_1)

7. RXN-14491
   a [glycerolipid]-lesquerolate + dioxygen + 2 a ferrocytochrome b5 + 2 H+ -> a [glycerolipid]-auricolate + 2 H2O + 2 a ferricytochrome b5  (cytosol)
   Genes: (E_fasciculatus_M_contig152_4093_1) or (E_fasciculatus_M_contig63_15788_1)

8. RXN-16157
   auricoloyl-CoA + a glycerolipid <-> a [glycerolipid]-auricolate + CoA  (cytosol)
   Genes: (E_fasciculatus_M_contig140_3431_1) or (E_fasciculatus_M_contig22_7369_1) or (E_fasciculatus_M_contig6_15435_1) or (E_fasciculatus_M_contig163_4676_1) or (E_fasciculatus_M_contig67_16219_1) or (E_fasciculatus_M_contig33_10900_1 and E_fasciculatus_M_contig31_10525_1) or (E_fasciculatus_M_contig67_16217_1 and E_fasciculatus_M_contig67_16218_1) or (E_fasciculatus_M_contig39_12043_1)

9. 3-oxo-lesqueroloyl-CoA synthase
   malonyl-CoA + ricinoleoyl-CoA + H+ -> 3-oxo-lesqueroloyl-CoA + CoA + CO2  (cytosol)
   Genes: (E_fasciculatus_M_contig5_14014_1) or (E_fasciculatus_M_contig58_15106_1) or (E_fasciculatus_M_contig202_6720_1) or (E_fasciculatus_M_contig16_4537_1) or (E_fasciculatus_M_contig118_1911_1) or (E_fasciculatus_M_contig135_3031_1) or (E_fasciculatus_M_contig17_4941_1)

10. 3-oxo-lesqueroloyl-CoA reductase
   3-oxo-lesqueroloyl-CoA + NADPH + H+ -> 3R-hydroxy-lesqueroloyl-CoA + NADP+  (cytosol)
   Genes: (E_fasciculatus_M_contig3_9810_1) or (E_fasciculatus_M_contig131_2858_1)

11. 3-hydroxy-lesqueroloyl-CoA dehydratase
   3R-hydroxy-lesqueroloyl-CoA -> H2O + trans-lesqueroloyl-CoA  (cytosol)
   Genes: (E_fasciculatus_M_contig42_12891_1) or (E_fasciculatus_M_contig81_17863_1 and E_fasciculatus_M_contig81_17865_1)

12. trans-lesqueroloyl-CoA reductase
   trans-lesqueroloyl-CoA + NADPH + H+ -> lesqueroloyl-CoA + NADP+  (cytosol)
   Genes: E_fasciculatus_M_contig6_15274_1

13. RXN-16152
   lesqueroloyl-CoA + a glycerolipid -> a [glycerolipid]-lesquerolate + CoA  (cytosol)
   Genes: (E_fasciculatus_M_contig163_4676_1) or (E_fasciculatus_M_contig140_3431_1) or (E_fasciculatus_M_contig6_15435_1) or (E_fasciculatus_M_contig22_7369_1) or (E_fasciculatus_M_contig67_16219_1) or (E_fasciculatus_M_contig33_10900_1 and E_fasciculatus_M_contig31_10525_1) or (E_fasciculatus_M_contig67_16217_1 and E_fasciculatus_M_contig67_16218_1) or (E_fasciculatus_M_contig39_12043_1)

14. RXN-16150
   densipoloyl-CoA + a glycerolipid <-> a [glycerolipid]-densipolate + CoA  (cytosol)
   Genes: (E_fasciculatus_M_contig22_7369_1) or (E_fasciculatus_M_contig6_15435_1) or (E_fasciculatus_M_contig140_3431_1) or (E_fasciculatus_M_contig163_4676_1) or (E_fasciculatus_M_contig67_16219_1) or (E_fasciculatus_M_contig33_10900_1 and E_fasciculatus_M_contig31_10525_1) or (E_fasciculatus_M_contig67_16217_1 and E_fasciculatus_M_contig67_16218_1) or (E_fasciculatus_M_contig39_12043_1)

15. RXN-16151
   ricinoleoyl-CoA + a glycerolipid <-> a [glycerolipid]-ricinoleate + CoA  (cytosol)
   Genes: (E_fasciculatus_M_contig140_3431_1) or (E_fasciculatus_M_contig163_4676_1) or (E_fasciculatus_M_contig22_7369_1) or (E_fasciculatus_M_contig6_15435_1) or (E_fasciculatus_M_contig67_16219_1) or (E_fasciculatus_M_contig33_10900_1 and E_fasciculatus_M_contig31_10525_1) or (E_fasciculatus_M_contig67_16217_1 and E_fasciculatus_M_contig67_16218_1) or (E_fasciculatus_M_contig39_12043_1)

16. RXN-16149
   a [glycerolipid]-ricinoleate + dioxygen + 2 a ferrocytochrome b5 + 2 H+ -> a [glycerolipid]-densipolate + 2 H2O + 2 a ferricytochrome b5  (cytosol)
   Genes: (E_fasciculatus_M_contig152_4093_1) or (E_fasciculatus_M_contig63_15788_1)

17. RXN-16153
   malonyl-CoA + densipoloyl-CoA + H+ -> 3-oxoauricoloyl-CoA + CoA + CO2  (cytosol)
   Genes: (E_fasciculatus_M_contig5_14014_1) or (E_fasciculatus_M_contig58_15106_1) or (E_fasciculatus_M_contig202_6720_1) or (E_fasciculatus_M_contig16_4537_1) or (E_fasciculatus_M_contig118_1911_1) or (E_fasciculatus_M_contig135_3031_1) or (E_fasciculatus_M_contig17_4941_1)

18. RXN-16154
   3-oxoauricoloyl-CoA + NADPH + H+ -> (3R)-hydroxy-auricoloyl-CoA + NADP+  (cytosol)
   Genes: (E_fasciculatus_M_contig3_9810_1) or (E_fasciculatus_M_contig131_2858_1)

19. RXN-16155
   (3R)-hydroxy-auricoloyl-CoA -> (2E,11Z,17Z)-14R-hydroxy-icosa-11,17-trienoyl-CoA + H2O  (cytosol)
   Genes: (E_fasciculatus_M_contig42_12891_1) or (E_fasciculatus_M_contig81_17863_1 and E_fasciculatus_M_contig81_17865_1)

20. RXN-16156
   (2E,11Z,17Z)-14R-hydroxy-icosa-11,17-trienoyl-CoA + NADPH + H+ -> auricoloyl-CoA + NADP+  (cytosol)
   Genes: E_fasciculatus_M_contig6_15274_1

21. RXN-9670
   oleoyl-CoA + a glycerolipid <-> a [glycerolipid]-oleate + CoA  (cytosol)
   Genes: (E_fasciculatus_M_contig163_4676_1) or (E_fasciculatus_M_contig22_7369_1) or (E_fasciculatus_M_contig140_3431_1) or (E_fasciculatus_M_contig6_15435_1) or (E_fasciculatus_M_contig67_16219_1) or (E_fasciculatus_M_contig39_12043_1) or (E_fasciculatus_M_contig33_10900_1 and E_fasciculatus_M_contig31_10525_1) or (E_fasciculatus_M_contig67_16217_1 and E_fasciculatus_M_contig67_16218_1)

22. RXN-16148
   a [glycerolipid]-oleate + dioxygen + 2 a ferrocytochrome b5 + 2 H+ -> a [glycerolipid]-ricinoleate + H2O + 2 a ferricytochrome b5  (cytosol)
   Genes: (E_fasciculatus_M_contig19_5785_1) or (E_fasciculatus_M_contig63_15788_1)

Subsystem: hydroxylated fatty acid biosynthesis (plants)